Organism: Lotus japonicus
Source: MapMan bin assignment (MapMan store resource 543)

Genes assigned to this bin (1):
- lotjagi1g1v0707600_lc

MapMan bin: Protein biosynthesis > ribosome biogenesis > rRNA biosynthesis > post-transcriptional rRNA modification > pseudouridylation > H/ACA small nucleolar ribonucleoprotein (snoRNP) rRNA pseudouridylation complex > core component Nop10
Identifier: 17.1.1.2.2.1.3
Parent bin: Protein biosynthesis > ribosome biogenesis > rRNA biosynthesis > post-transcriptional rRNA modification > pseudouridylation > H/ACA small nucleolar ribonucleoprotein (snoRNP) rRNA pseudouridylation complex
